UDP-alpha-D-glucuronate biosynthesis in Cadophora malorum

Class: Nucleotide-sugar biosynthesis. Proteins placed by automatic annotation (unreviewed entries).

Sub-pathway: UDP-alpha-D-glucuronate from UDP-alpha-D-glucose
Step 1 of 1: UDP-glucose 6-dehydrogenase (EC 1.1.1.22). Genes: IFR04_011834 (A0A8H7T9Y4), IFR04_008752 (A0A8H7W589), IFR04_010146 (A0A8H7W9U5), IFR04_003440 (A0A8H8BTX9)
  UDP-alpha-D-glucose + 2 NAD(+) + H2O = UDP-alpha-D-glucuronate + 2 NADH + 3 H(+) [RHEA:23596]
